Pathway: folate metabolic pathway
Species: Chinchilla lanigera
Database: Rat Genome Database Pathway Ontology annotations
Description: Folate metabolism represents the various aspects of the folate cycle and the folate-mediated transfer reactions essential for several biosynthetic pathways. The folate cycle and the folate-mediated one-carbon pathways are part of folate metabolism. Folate compounds are water-soluble forms of vitamin B9.
Identifier: PW:0000140
Parent terms: is a metabolic pathway of cofactors, vitamins, nutrients; part of S-adenosylmethionine homeostasis pathway
Child terms with annotated genes: folate mediated one-carbon metabolic pathway (14); altered folate metabolic pathway (8); folate cycle metabolic pathway (23)
Evidence codes: ISO sequence orthology

Genes annotated directly (12):
- Aldh1l1 (aldehyde dehydrogenase 1 family member L1): ISO from SMPDB; ISO PMID:14729668
- Dhfr (dihydrofolate reductase): ISO from SMPDB; ISO PMID:11502523
- Dmgdh (dimethylglycine dehydrogenase): ISO PMID:15358367
- Gart (phosphoribosylglycinamide formyltransferase, phosphoribosylglycinamide synthetase, phosphoribosylaminoimidazole synthetase): ISO PMID:12450384
- Mthfd2 (methylenetetrahydrofolate dehydrogenase (NADP+ dependent) 2, methenyltetrahydrofolate cyclohydrolase): ISO from SMPDB; ISO PMID:9454603
- Mthfr (methylenetetrahydrofolate reductase): ISO from SMPDB; ISO PMID:11933257
- Mtr (5-methyltetrahydrofolate-homocysteine methyltransferase): ISO PMID:15845641
- Mtrr (5-methyltetrahydrofolate-homocysteine methyltransferase reductase): ISO PMID:15979034
- Shmt1 (serine hydroxymethyltransferase 1): ISO PMID:15671219
- Shmt2 (serine hydroxymethyltransferase 2): ISO PMID:15671219
- Slc19a1 (solute carrier family 19 member 1): ISO PMID:11600421
- Tyms (thymidylate synthetase): ISO PMID:9894005

Genes annotated directly: ISO from SMPDB (8):
- Fpgs (folylpolyglutamate synthase)
- Ftcd (formimidoyltransferase cyclodeaminase)
- Ggh (gamma-glutamyl hydrolase)
- Mtfmt (mitochondrial methionyl-tRNA formyltransferase)
- Mthfd1 (methylenetetrahydrofolate dehydrogenase, cyclohydrolase and formyltetrahydrofolate synthetase 1)
- Mthfd1l (methylenetetrahydrofolate dehydrogenase (NADP+ dependent) 1 like)
- Mthfs (methenyltetrahydrofolate synthetase)
- Slc46a1 (solute carrier family 46 member 1)

Further genes annotated to more specific terms (10):
- Amt (aminomethyltransferase)
- Atic (5-aminoimidazole-4-carboxamide ribonucleotide formyltransferase/IMP cyclohydrolase)
- Dld (dihydrolipoamide dehydrogenase)
- Folr1 (folate receptor alpha)
- Gcsh (glycine cleavage system protein H)
- Gldc (glycine decarboxylase)
- Gnmt (glycine N-methyltransferase)
- Mthfd2l (methylenetetrahydrofolate dehydrogenase (NADP+ dependent) 2 like)
- Sardh (sarcosine dehydrogenase)
- Slc25a32 (solute carrier family 25 member 32)
